Organism: Salvator merianae. Proteins placed by automatic annotation (unreviewed entries).

Other members. Genes: ENSSMRG00000021309.1 (A0A8D0E7H1), ENSSMRG00000021310.1 (A0A8D0E8C8), ENSSMRG00000021308.1 (A0A8D0E9E5)

Pathway: tetrahydrobiopterin biosynthesis (cofactor biosynthesis) in Salvator merianae.
